Pathway: Glycolysis / Gluconeogenesis - Candidatus Rhabdochlamydia oedothoracis
KEGG pathway rhaw00010
Organism: Candidatus Rhabdochlamydia oedothoracis (Prokaryotes > Bacteria > Chlamydiota > Rhabdochlamydia)
Derived from the reference map by orthology, which does not show that the pathway is active here.
Class: Metabolism > Carbohydrate metabolism

Glycolysis, core module involving three-carbon compounds (module M00002, complete in this genome)
1. Glycerone phosphate <=> D-Glyceraldehyde 3-phosphate. D-Glyceraldehyde 3-phosphate <=> Glycerone phosphate (R01015, EC 5.3.1.1). Catalysed by triosephosphate isomerase (TIM): RHABOEDO_001049.
2. D-Glyceraldehyde 3-phosphate <=> 3-Phospho-D-glyceroyl phosphate. D-Glyceraldehyde 3-phosphate + Orthophosphate + NAD+ <=> 3-Phospho-D-glyceroyl phosphate + NADH + H+ (R01061, EC 1.2.1.12). Catalysed by glyceraldehyde 3-phosphate dehydrogenase (phosphorylating): RHABOEDO_000444.
3. 3-Phospho-D-glyceroyl phosphate <=> 3-Phospho-D-glycerate. ATP + 3-Phospho-D-glycerate <=> ADP + 3-Phospho-D-glyceroyl phosphate (R01512, EC 2.7.2.3). Catalysed by phosphoglycerate kinase: RHABOEDO_001786.
4. 3-Phospho-D-glycerate <=> 2-Phospho-D-glycerate. 2-Phospho-D-glycerate <=> 3-Phospho-D-glycerate (R01518, EC 5.4.2.11). Catalysed by 2,3-bisphosphoglycerate-dependent phosphoglycerate mutase: RHABOEDO_001766.
5. 2-Phospho-D-glycerate <=> Phosphoenolpyruvate. 2-Phospho-D-glycerate <=> Phosphoenolpyruvate + H2O (R00658, EC 4.2.1.11). Catalysed by enolase 1/2/3: RHABOEDO_000200.
6. Phosphoenolpyruvate => Pyruvate. ATP + Pyruvate <=> ADP + Phosphoenolpyruvate (R00200, EC 2.7.1.40). Catalysed by pyruvate kinase: RHABOEDO_000871.

Pyruvate oxidation, pyruvate => acetyl-CoA (module M00307, complete in this genome)
1. Pyruvate + Thiamin diphosphate => 2-(alpha-Hydroxyethyl)thiamine diphosphate. Pyruvate + Thiamin diphosphate <=> 2-(alpha-Hydroxyethyl)thiamine diphosphate + CO2 (R00014, EC 1.2.4.1). Catalysed by pyruvate dehydrogenase E1 component subunit alpha: RHABOEDO_000748; pyruvate dehydrogenase E1 component subunit beta: RHABOEDO_000749.
2. 2-(alpha-Hydroxyethyl)thiamine diphosphate + Enzyme N6-(lipoyl)lysine <=> [Dihydrolipoyllysine-residue acetyltransferase] S-acetyldihydrolipoyllysine + Thiamin diphosphate (R03270, EC 1.2.4.1). Catalysed by pyruvate dehydrogenase E1 component subunit alpha: RHABOEDO_000748; pyruvate dehydrogenase E1 component subunit beta: RHABOEDO_000749.
3. [Dihydrolipoyllysine-residue acetyltransferase] S-acetyldihydrolipoyllysine <=> Acetyl-CoA + Enzyme N6-(dihydrolipoyl)lysine. Acetyl-CoA + Enzyme N6-(dihydrolipoyl)lysine <=> CoA + [Dihydrolipoyllysine-residue acetyltransferase] S-acetyldihydrolipoyllysine (R02569, EC 2.3.1.12). Catalysed by pyruvate dehydrogenase E2 component (dihydrolipoyllysine-residue acetyltransferase): RHABOEDO_000750.
Alternative to steps 1-3: Pyruvate => Acetyl-CoA. Pyruvate + CoA + NAD+ <=> Acetyl-CoA + CO2 + NADH + H+ (R00209, EC 1.2.1.104). Catalysed by pyruvate dehydrogenase E1 component subunit alpha: RHABOEDO_000748; pyruvate dehydrogenase E1 component subunit beta: RHABOEDO_000749; dihydrolipoyl dehydrogenase: RHABOEDO_000043, RHABOEDO_000937; pyruvate dehydrogenase E2 component (dihydrolipoyllysine-residue acetyltransferase): RHABOEDO_000750.
4. Enzyme N6-(dihydrolipoyl)lysine <=> Enzyme N6-(lipoyl)lysine. Enzyme N6-(dihydrolipoyl)lysine + NAD+ <=> Enzyme N6-(lipoyl)lysine + NADH + H+ (R07618, EC 1.8.1.4). Catalysed by dihydrolipoyl dehydrogenase: RHABOEDO_000043, RHABOEDO_000937.

Glycolysis (Embden-Meyerhof pathway), glucose => pyruvate (module M00001, partly present)
1. alpha-D-Glucose => alpha-D-Glucose 6-phosphate. ATP + alpha-D-Glucose <=> ADP + alpha-D-Glucose 6-phosphate (R01786, EC 2.7.1.2). Catalysed by glucokinase: RHABOEDO_000143.
2. alpha-D-Glucose 6-phosphate <=> D-Fructose 6-phosphate (R13199, EC 5.3.1.9). Catalysed by glucose-6-phosphate isomerase: RHABOEDO_001132.
3. D-Fructose 6-phosphate => D-Fructose 1,6-bisphosphate. Reaction R00756 or R05805. No gene is listed for this step.
4. D-Fructose 1,6-bisphosphate <=> Glycerone phosphate + D-Glyceraldehyde 3-phosphate (R01068, EC 4.1.2.13). Catalysed by fructose-bisphosphate aldolase, class I: RHABOEDO_001163.
5. Glycerone phosphate <=> D-Glyceraldehyde 3-phosphate. Reaction R01015 (RHABOEDO_001049), as in step 1 of module M00002.
6. D-Glyceraldehyde 3-phosphate <=> 3-Phospho-D-glyceroyl phosphate. Reaction R01061 (RHABOEDO_000444), as in step 2 of module M00002.
7. 3-Phospho-D-glyceroyl phosphate <=> 3-Phospho-D-glycerate. Reaction R01512 (RHABOEDO_001786), as in step 3 of module M00002.
8. 3-Phospho-D-glycerate <=> 2-Phospho-D-glycerate. Reaction R01518 (RHABOEDO_001766), as in step 4 of module M00002.
9. 2-Phospho-D-glycerate <=> Phosphoenolpyruvate. Reaction R00658 (RHABOEDO_000200), as in step 5 of module M00002.
10. Phosphoenolpyruvate => Pyruvate. Reaction R00200 (RHABOEDO_000871), as in step 6 of module M00002.

Gluconeogenesis, oxaloacetate => fructose-6P (module M00003, partly present)
1. Oxaloacetate => Phosphoenolpyruvate. GTP + Oxaloacetate <=> GDP + Phosphoenolpyruvate + CO2 (R00431, EC 4.1.1.32). Catalysed by phosphoenolpyruvate carboxykinase (GTP): RHABOEDO_001637. Alternatively: ITP + Oxaloacetate <=> IDP + Phosphoenolpyruvate + CO2 (R00726, EC 4.1.1.32). Catalysed by phosphoenolpyruvate carboxykinase (GTP): RHABOEDO_001637.
2. Phosphoenolpyruvate <=> 2-Phospho-D-glycerate. Reaction R00658 (RHABOEDO_000200), as in step 5 of module M00002.
3. 2-Phospho-D-glycerate <=> 3-Phospho-D-glycerate. Reaction R01518 (RHABOEDO_001766), as in step 4 of module M00002.
4. 3-Phospho-D-glycerate <=> 3-Phospho-D-glyceroyl phosphate. Reaction R01512 (RHABOEDO_001786), as in step 3 of module M00002.
5. 3-Phospho-D-glyceroyl phosphate <=> D-Glyceraldehyde 3-phosphate. Reaction R01061 (RHABOEDO_000444), as in step 2 of module M00002.
6. D-Glyceraldehyde 3-phosphate <=> Glycerone phosphate. Reaction R01015 (RHABOEDO_001049), as in step 1 of module M00002.
7. Glycerone phosphate + D-Glyceraldehyde 3-phosphate <=> D-Fructose 1,6-bisphosphate. Reaction R01068 (RHABOEDO_001163), as in step 4 of module M00001.
8. D-Fructose 1,6-bisphosphate => D-Fructose 6-phosphate. Reaction R00762. No gene is listed for this step.

Further reactions
beta-D-Glucose => beta-D-Glucose 6-phosphate. ATP + beta-D-Glucose <=> ADP + beta-D-Glucose 6-phosphate (R01600, EC 2.7.1.2). Catalysed by glucokinase: RHABOEDO_000143.
alpha-D-Glucose 6-phosphate <=> beta-D-Glucose 6-phosphate (R02739, EC 5.3.1.9). Catalysed by glucose-6-phosphate isomerase: RHABOEDO_001132.
alpha-D-Glucose 6-phosphate <=> beta-D-Fructose 6-phosphate (R02740, EC 5.3.1.9). Catalysed by glucose-6-phosphate isomerase: RHABOEDO_001132.
D-Fructose 6-phosphate <=> D-Fructose 1,6-bisphosphate. Diphosphate + D-Fructose 6-phosphate <=> Orthophosphate + D-Fructose 1,6-bisphosphate (R00764, EC 2.7.1.90). Catalysed by diphosphate-dependent phosphofructokinase: RHABOEDO_000958.
D-Glucose 1-phosphate => alpha-D-Glucose. D-Glucose 1-phosphate + H2O <=> alpha-D-Glucose + Orthophosphate (R00947, EC 3.1.3.10). Catalysed by glucose-1-phosphatase: RHABOEDO_001068.
D-Glucose 1-phosphate <=> alpha-D-Glucose 6-phosphate (R00959, EC 5.4.2.2). Catalysed by phosphoglucomutase: RHABOEDO_001417.

Modules complete in this genome
Glycolysis, core module involving three-carbon compounds (M00002)
Pyruvate oxidation, pyruvate => acetyl-CoA (M00307)
